Protoheme biosynthesis in Thalassotalea agarivorans

Class: Porphyrin-containing compound metabolism. Proteins placed by automatic annotation (unreviewed entries).

Sub-pathway: protoheme from protoporphyrin-IX
Step 1 of 1: protoporphyrin ferrochelatase (EC 4.98.1.1); coproporphyrin ferrochelatase (EC 4.99.1.9). Genes: hemH (SAMN05660429_00024, A0A1H9Y174)
  heme b + 2 H(+) = protoporphyrin IX + Fe(2+) [RHEA:22584]
  Fe-coproporphyrin III + 2 H(+) = coproporphyrin III + Fe(2+) [RHEA:49572]

Not placed at a step:
Other members. Genes: SAMN05660429_01206 (A0A1I0CJL9)
